Protoheme biosynthesis in Roseovarius indicus

Class: Porphyrin-containing compound metabolism. Proteins placed by automatic annotation (unreviewed entries).

Sub-pathway: protoheme from protoporphyrin-IX
Step 1 of 1: protoporphyrin ferrochelatase (EC 4.98.1.1); coproporphyrin ferrochelatase (EC 4.99.1.9). Genes: hemH (XM52_00340, A0A0T5PDI8)
  heme b + 2 H(+) = protoporphyrin IX + Fe(2+) [RHEA:22584]
  Fe-coproporphyrin III + 2 H(+) = coproporphyrin III + Fe(2+) [RHEA:49572]
